Organism: Polynucleobacter antarcticus. Proteins placed by automatic annotation (unreviewed entries).

Sub-pathway: 5-aminolevulinate from L-glutamyl-tRNA(Glu)
Step 1 of 2: glutamyl-tRNA reductase (EC 1.2.1.70). Genes: hemA (DCO16_00705, A0A6M9PMF8), hemA (DCO16_03300, A0A6M9PWD9)
  (S)-4-amino-5-oxopentanoate + tRNA(Glu) + NADP(+) = L-glutamyl-tRNA(Glu) + NADPH + H(+) [RHEA:12344]
Step 2 of 2: glutamate-1-semialdehyde 2,1-aminomutase (EC 5.4.3.8). Genes: hemL (DCO16_01235, A0A6M9Q0W4)
  (S)-4-amino-5-oxopentanoate = 5-aminolevulinate [RHEA:14265]

Sub-pathway: coproporphyrinogen-III from 5-aminolevulinate
Step 1 of 4: porphobilinogen synthase (EC 4.2.1.24). Genes: DCO16_00415 (A0A6M9Q0I5)
  2 5-aminolevulinate = porphobilinogen + 2 H2O + H(+) [RHEA:24064]
Step 2 of 4: hydroxymethylbilane synthase (EC 2.5.1.61). Genes: hemC (DCO16_02670, A0A6M9PW00)
  4 porphobilinogen + H2O = hydroxymethylbilane + 4 NH4(+) [RHEA:13185]
Step 3 of 4: uroporphyrinogen-III synthase (EC 4.2.1.75). Genes: DCO16_02665 (A0A6M9PTH1)
  hydroxymethylbilane = uroporphyrinogen III + H2O [RHEA:18965]
Step 4 of 4: uroporphyrinogen decarboxylase (EC 4.1.1.37). Genes: hemE (DCO16_00095, A0A6M9PHN4)
  uroporphyrinogen III + 4 H(+) = coproporphyrinogen III + 4 CO2 [RHEA:19865]

Sub-pathway: protoporphyrinogen-IX from coproporphyrinogen-III (O2 route)
Step 1 of 1: coproporphyrinogen oxidase (EC 1.3.3.3). Genes: hemF (DCO16_02885, A0A6M9PVX6)
  coproporphyrinogen III + O2 + 2 H(+) = protoporphyrinogen IX + 2 CO2 + 2 H2O [RHEA:18257]

Sub-pathway: protoporphyrin-IX from protoporphyrinogen-IX
Step 1 of 1. Genes: DCO16_01220 (A0A6M9PMR7)
  protoporphyrinogen IX + 3 A = protoporphyrin IX + 3 AH2 [RHEA:62000]

Pathway: protoporphyrin-IX biosynthesis (porphyrin-containing compound metabolism) in Polynucleobacter antarcticus.
